# Lipoic acid metabolism - Candidatus Pseudothioglobus singularis
KEGG pathway tsn00785
Organism: Candidatus Pseudothioglobus singularis (Prokaryotes > Bacteria > other Gammaproteobacteria > Pseudothioglobus)
Derived from the reference map by orthology, which does not show that the pathway is active here.
Class: Metabolism > Metabolism of cofactors and vitamins

Pyruvate oxidation, pyruvate => acetyl-CoA (module M00307, complete in this genome):
1) Pyruvate + Thiamin diphosphate => 2-(alpha-Hydroxyethyl)thiamine diphosphate. Pyruvate + Thiamin diphosphate <=> 2-(alpha-Hydroxyethyl)thiamine diphosphate + CO2 (R00014, EC 1.2.4.1). Catalysed by pyruvate dehydrogenase E1 component: aceE (W908_03715).
2) 2-(alpha-Hydroxyethyl)thiamine diphosphate + Enzyme N6-(lipoyl)lysine <=> [Dihydrolipoyllysine-residue acetyltransferase] S-acetyldihydrolipoyllysine + Thiamin diphosphate (R03270, EC 1.2.4.1). Catalysed by pyruvate dehydrogenase E1 component: aceE.
3) [Dihydrolipoyllysine-residue acetyltransferase] S-acetyldihydrolipoyllysine => Acetyl-CoA + Enzyme N6-(dihydrolipoyl)lysine. Acetyl-CoA + Enzyme N6-(dihydrolipoyl)lysine <=> CoA + [Dihydrolipoyllysine-residue acetyltransferase] S-acetyldihydrolipoyllysine (R02569, EC 2.3.1.12). Catalysed by pyruvate dehydrogenase E2 component (dihydrolipoyllysine-residue acetyltransferase): W908_07495.
  Alternative to steps 1-3: Pyruvate => Acetyl-CoA. Pyruvate + CoA + NAD+ <=> Acetyl-CoA + CO2 + NADH + H+ (R00209, EC 1.2.1.104). Catalysed by pyruvate dehydrogenase E1 component: aceE; dihydrolipoyl dehydrogenase: W908_07500; pyruvate dehydrogenase E2 component (dihydrolipoyllysine-residue acetyltransferase): W908_07495.
4) Enzyme N6-(dihydrolipoyl)lysine <=> Enzyme N6-(lipoyl)lysine. Enzyme N6-(dihydrolipoyl)lysine + NAD+ <=> Enzyme N6-(lipoyl)lysine + NADH + H+ (R07618, EC 1.8.1.4). Catalysed by dihydrolipoyl dehydrogenase: W908_07500.

Lipoic acid biosynthesis, plants and bacteria, octanoyl-ACP => dihydrolipoyl-E2/H (module M00881, complete in this genome):
1) Octanoyl-[acp] => [Lipoyl-carrier protein E2]-N6-octanoyl-L-lysine. Octanoyl-[acp] + Lipoyl-carrier protein E2 <=> [Lipoyl-carrier protein E2]-N6-octanoyl-L-lysine + Acyl-carrier protein (R12427, EC 2.3.1.181). Catalysed by lipoyl(octanoyl) transferase: W908_04270.
2) [Lipoyl-carrier protein E2]-N6-octanoyl-L-lysine => Enzyme N6-(dihydrolipoyl)lysine. [Lipoyl-carrier protein E2]-N6-octanoyl-L-lysine + [Fe-S] cluster scaffold protein carrying a [4Fe-4S]2+ cluster + 2 S-Adenosyl-L-methionine + 2 Reduced [2Fe-2S] ferredoxin + 8 H+ <=> Enzyme N6-(dihydrolipoyl)lysine + [Fe-S] cluster scaffold protein + 2 Hydrogen sulfide + 4 Fe2+ + 2 L-Methionine + 2 5'-Deoxyadenosine + 2 Oxidized [2Fe-2S] ferredoxin (R12423, EC 2.8.1.8). Catalysed by lipoyl synthase: W908_04265.
3) From the substrate of step 1: Octanoyl-[acp] => [Glycine cleavage system H]-N6-octanoyl-L-lysine. Octanoyl-[acp] + Glycine cleavage system H <=> [Glycine cleavage system H]-N6-octanoyl-L-lysine + Acyl-carrier protein (R12428, EC 2.3.1.181). Catalysed by lipoyl(octanoyl) transferase: W908_04270.
4) [Glycine cleavage system H]-N6-octanoyl-L-lysine => Dihydrolipoylprotein. [Glycine cleavage system H]-N6-octanoyl-L-lysine + [Fe-S] cluster scaffold protein carrying a [4Fe-4S]2+ cluster + 2 S-Adenosyl-L-methionine + 2 Reduced [2Fe-2S] ferredoxin + 8 H+ <=> Dihydrolipoylprotein + [Fe-S] cluster scaffold protein + 2 Hydrogen sulfide + 4 Fe2+ + 2 L-Methionine + 2 5'-Deoxyadenosine + 2 Oxidized [2Fe-2S] ferredoxin (R12424, EC 2.8.1.8). Catalysed by lipoyl synthase: W908_04265.

Glycine cleavage system (module M00621, complete in this genome):
1) Glycine + Lipoylprotein <=> [Protein]-S8-aminomethyldihydrolipoyllysine + CO2 (R03425, EC 1.4.4.2). Catalysed by glycine cleavage system P protein (glycine dehydrogenase): W908_00570.
2) [Protein]-S8-aminomethyldihydrolipoyllysine + Tetrahydrofolate <=> Dihydrolipoylprotein + 5,10-Methylenetetrahydrofolate + Ammonia (R04125, EC 2.1.2.10). Catalysed by glycine cleavage system T protein (aminomethyltransferase): gcvT (W908_00560), W908_05660.
3) Dihydrolipoylprotein <=> Lipoylprotein. Dihydrolipoylprotein + NAD+ <=> Lipoylprotein + NADH + H+ (R03815, EC 1.8.1.4). Catalysed by dihydrolipoyl dehydrogenase: W908_07500.
4) From the substrate of step 2: Glycine + Tetrahydrofolate => Ammonia + 5,10-Methylenetetrahydrofolate. Glycine + Tetrahydrofolate + NAD+ <=> 5,10-Methylenetetrahydrofolate + Ammonia + CO2 + NADH + H+ (R01221, EC 1.4.1.27). Catalysed by glycine cleavage system P protein (glycine dehydrogenase): W908_00570; dihydrolipoyl dehydrogenase: W908_07500; glycine cleavage system T protein (aminomethyltransferase): gcvT, W908_05660; glycine cleavage system H protein: W908_00565.

Further reactions:
  [Dihydrolipoyllysine-residue succinyltransferase] S-glutaryldihydrolipoyllysine => Enzyme N6-(dihydrolipoyl)lysine + Glutaryl-CoA. Glutaryl-CoA + Enzyme N6-(dihydrolipoyl)lysine <=> CoA + [Dihydrolipoyllysine-residue succinyltransferase] S-glutaryldihydrolipoyllysine (R02571, EC 2.3.1.61). Catalysed by 2-oxoglutarate dehydrogenase E2 component (dihydrolipoamide succinyltransferase): W908_05705.
  [Dihydrolipoyllysine-residue succinyltransferase] S-succinyldihydrolipoyllysine => Succinyl-CoA + Enzyme N6-(dihydrolipoyl)lysine. Succinyl-CoA + Enzyme N6-(dihydrolipoyl)lysine <=> CoA + [Dihydrolipoyllysine-residue succinyltransferase] S-succinyldihydrolipoyllysine (R02570, EC 2.3.1.61). Catalysed by 2-oxoglutarate dehydrogenase E2 component (dihydrolipoamide succinyltransferase): W908_05705.

Modules complete in this genome:
  Glycine cleavage system (M00621)
  Pyruvate oxidation, pyruvate => acetyl-CoA (M00307)
  Lipoic acid biosynthesis, plants and bacteria, octanoyl-ACP => dihydrolipoyl-E2/H (M00881)
